Thiamine diphosphate biosynthesis in Novosphingobium subterraneum

Class: Cofactor biosynthesis. Proteins placed by automatic annotation (unreviewed entries).

Sub-pathway: thiamine phosphate from 4-amino-2-methyl-5-diphosphomethylpyrimidine and 4-methyl-5-(2-phosphoethyl)-thiazole
Step 1 of 1: thiamine phosphate synthase (EC 2.5.1.3). Genes: thiE (NJ75_01183, A0A0B9AD31)
  2-(2-carboxy-4-methylthiazol-5-yl)ethyl phosphate + 4-amino-2-methyl-5-(diphosphooxymethyl)pyrimidine + 2 H(+) = thiamine phosphate + CO2 + diphosphate [RHEA:47848]
  4-methyl-5-(2-phosphooxyethyl)-thiazole + 4-amino-2-methyl-5-(diphosphooxymethyl)pyrimidine + H(+) = thiamine phosphate + diphosphate [RHEA:22328]
  2-[(2R,5Z)-2-carboxy-4-methylthiazol-5(2H)-ylidene]ethyl phosphate + 4-amino-2-methyl-5-(diphosphooxymethyl)pyrimidine + 2 H(+) = thiamine phosphate + CO2 + diphosphate [RHEA:47844]

Sub-pathway: thiamine diphosphate from thiamine phosphate
Step 1 of 1: thiamine-phosphate kinase (EC 2.7.4.16). Genes: thiL (NJ75_03375, A0A0B9A3U3)
  thiamine phosphate + ATP = thiamine diphosphate + ADP [RHEA:15913]

Not placed at a step:
Member: phosphomethylpyrimidine synthase (EC 4.1.99.17). Genes: thiC (NJ75_00999, A0A0B9ACH8)
  5-amino-1-(5-phospho-beta-D-ribosyl)imidazole + S-adenosyl-L-methionine = 4-amino-2-methyl-5-(phosphooxymethyl)pyrimidine + CO + 5'-deoxyadenosine + formate + L-methionine + 3 H(+) [RHEA:24840]
Member: thiazole synthase (EC 2.8.1.10). Genes: thiG (NJ75_01467, A0A0B8ZN71)
  [ThiS sulfur-carrier protein]-C-terminal-Gly-aminoethanethioate + 2-iminoacetate + 1-deoxy-D-xylulose 5-phosphate = [ThiS sulfur-carrier protein]-C-terminal Gly-Gly + 2-[(2R,5Z)-2-carboxy-4-methylthiazol-5(2H)-ylidene]ethyl phosphate + 2 H2O + H(+) [RHEA:26297]
Other members. Genes: NJ75_03670 (A0A0B9A203)
